Pathway: ABC transporters - Candidatus Rickettsia kotlanii
KEGG pathway rkt02010
Organism: Candidatus Rickettsia kotlanii (Prokaryotes > Bacteria > Alphaproteobacteria > Rickettsia)
Genes are placed on KEGG's reference pathway by orthology. The organism may not use every step.
Only part of this genome's gene assignments is listed here.
Class: Environmental Information Processing > Membrane transport

[Interactions and regulation (reference wiring, genes placed by orthology)]
- Lipopolysaccharide is linked to FLA4_04160 [wzm] (relation type not given).
- Lipoprotein is linked to the complex of lolD + FLA4_01450 [lolC_E_F] (relation type not given).
- Heme is linked to ccmA (relation type not given).
- Zinc cation is linked to the complex of znuC + FLA4_04280 [znuA] (relation type not given).

[Genes]
- ccmA (FLA4_02740): heme exporter protein A [K02193; EC 7.6.2.5]
- FLA4_04160: transport permease protein [K09690]
- FLA4_01450: multidrug ABC transporter substrate-binding protein [K09808]
- lolD (FLA4_01460): lipoprotein-releasing system ATP-binding protein [K09810; EC 7.6.2.-]
- FLA4_04280: hypothetical protein [K09815]
- znuC (FLA4_03340): zinc transport system ATP-binding protein [K09817; EC 7.2.2.20]
